A KEGG organism pathway
Organism: Paenacidovorax monticola (Prokaryotes > Bacteria > Betaproteobacteria > Paenacidovorax)
Derived from the reference map by orthology, which does not show that the pathway is active here.

[Reaction sequence 1 (genes listed for only part of it)]
1. UDP-N-acetyl-alpha-D-glucosamine => UDP-3-O-(3-hydroxytetradecanoyl)-N-acetylglucosamine. (3R)-3-Hydroxytetradecanoyl-[acyl-carrier protein] + UDP-N-acetyl-alpha-D-glucosamine <=> Acyl-carrier protein + UDP-3-O-(3-hydroxytetradecanoyl)-N-acetylglucosamine (R04567, EC 2.3.1.129). Catalysed by UDP-N-acetylglucosamine acyltransferase: lpxA (H9L24_07465).
2. UDP-3-O-(3-hydroxytetradecanoyl)-N-acetylglucosamine => UDP-3-O-(3-hydroxytetradecanoyl)-D-glucosamine. UDP-3-O-(3-hydroxytetradecanoyl)-N-acetylglucosamine + H2O <=> UDP-3-O-(3-hydroxytetradecanoyl)-D-glucosamine + Acetate (R04587, EC 3.5.1.108). Catalysed by UDP-3-O-[3-hydroxymyristoyl] N-acetylglucosamine deacetylase: H9L24_12100.
3. UDP-3-O-(3-hydroxytetradecanoyl)-D-glucosamine => UDP-2,3-bis(3-hydroxytetradecanoyl)glucosamine. UDP-3-O-(3-hydroxytetradecanoyl)-D-glucosamine + (3R)-3-Hydroxytetradecanoyl-[acyl-carrier protein] <=> UDP-2,3-bis(3-hydroxytetradecanoyl)glucosamine + Acyl-carrier protein (R04550, EC 2.3.1.191). Catalysed by UDP-3-O-[3-hydroxymyristoyl] glucosamine N-acyltransferase: lpxD (H9L24_07475).
4. UDP-2,3-bis(3-hydroxytetradecanoyl)glucosamine => Lipid X. UDP-2,3-bis(3-hydroxytetradecanoyl)glucosamine + H2O <=> UMP + Lipid X (R04549, EC 3.6.1.54). Catalysed by UDP-2,3-diacylglucosamine hydrolase: H9L24_22075.
5. UDP-2,3-bis(3-hydroxytetradecanoyl)glucosamine + Lipid X => Lipid A disaccharide. UDP-2,3-bis(3-hydroxytetradecanoyl)glucosamine + Lipid X <=> UDP + Lipid A disaccharide (R04606, EC 2.4.1.182). Catalysed by lipid-A-disaccharide synthase: lpxB (H9L24_07460).
6. Lipid A disaccharide => 2,3,2'3'-Tetrakis(3-hydroxytetradecanoyl)-D-glucosaminyl-1,6-beta-D-glucosamine 1,4'-bisphosphate. ATP + Lipid A disaccharide <=> ADP + 2,3,2'3'-Tetrakis(3-hydroxytetradecanoyl)-D-glucosaminyl-1,6-beta-D-glucosamine 1,4'-bisphosphate (R04657, EC 2.7.1.130). Catalysed by tetraacyldisaccharide 4'-kinase: H9L24_05405.
7. 2,3,2'3'-Tetrakis(3-hydroxytetradecanoyl)-D-glucosaminyl-1,6-beta-D-glucosamine 1,4'-bisphosphate => 3-Deoxy-D-manno-octulosonyl-lipid IV(A). Reaction R04658. No gene is listed for this step.
8. 3-Deoxy-D-manno-octulosonyl-lipid IV(A) => KDO2-lipid IVA. Reaction R05074. No gene is listed for this step.
9. KDO2-lipid IVA => Lauroyl-KDO2-lipid IV(A). Dodecanoyl-[acyl-carrier protein] + KDO2-lipid IVA <=> Lauroyl-KDO2-lipid IV(A) + Acyl-carrier protein (R05146, EC 2.3.1.241). Catalysed by Kdo2-lipid IVA lauroyltransferase/acyltransferase: H9L24_19415.
10. Lauroyl-KDO2-lipid IV(A) => KDO2-lipid A. Reaction R05075. No gene is listed for this step.

[Further reactions]
- Lipid IVB => Deacyl-lipid IVB. Lipid IVB + H2O <=> Deacyl-lipid IVB + (R)-3-Hydroxymyristic acid (R12198, EC 3.1.1.-). Catalysed by lipid A 3-O-deacylase: H9L24_15575.
- 2,3,2'3'-Tetrakis(3-hydroxytetradecanoyl)-D-glucosaminyl-1,6-beta-D-glucosamine 1,4'-bisphosphate => Deacyl-lipid IVA. 2,3,2'3'-Tetrakis(3-hydroxytetradecanoyl)-D-glucosaminyl-1,6-beta-D-glucosamine 1,4'-bisphosphate + H2O <=> Deacyl-lipid IVA + (R)-3-Hydroxymyristic acid (R12199, EC 3.1.1.-). Catalysed by lipid A 3-O-deacylase: H9L24_15575.
- KDO2-lipid A => (S)-2-Hydroxymyristate-modified lipid A. KDO2-lipid A + 2-Oxoglutarate + Oxygen <=> (S)-2-Hydroxymyristate-modified lipid A + Succinate + CO2 (R12210, EC 1.14.11.-). Catalysed by beta-hydroxylase: lpxO (H9L24_04965).
- Octadecanoyl-[acyl-carrier protein] + H. pylori KDO2-lipid IVA <=> Stearoyl-KDO2-lipid IVA + Acyl-carrier protein (R12193, EC 2.3.1.-). Catalysed by Kdo2-lipid IVA lauroyltransferase/acyltransferase: H9L24_19415.

The pathway described above: Lipopolysaccharide biosynthesis - Paenacidovorax monticola
KEGG pathway amon00540
Class: Metabolism > Glycan biosynthesis and metabolism
